Ankrd34a
Organism: Mus musculus (translated from human by orthology)
Evidence: text mining, prediction, high-throughput screens or automatic expansion of pathway diagrams; not curated as such by hand
Identifier: B2RW11

Text-mined or predicted regulation:
Transcription factors without a cited paper, each regulates transcription of Ankrd34a: Egr1, Tfap2c [PAZAR, DoRothEA confidence D]